N-glycan trimming in the ER and Calnexin/Calreticulin cycle

Organism: Schizosaccharomyces pombe
Source: Reactome R-SPO-532668; GO: protein folding (GO:0006457)

Inferred computationally, by protein orthology, from the curated human pathway; names of forms and residue numbers follow that pathway's proteins.

Evidence (PubMed): 18303019

Parent pathway: Asparagine N-linked glycosylation
Contains the pathways:
- Calnexin/calreticulin cycle

Genes (sub-pathways included) (2): SPAC1F5.02, cal1